Organism: Homo sapiens
Evidence: text mining, prediction, high-throughput screens or automatic expansion of pathway diagrams; not curated as such by hand

Text-mined or predicted regulation:
1. Transcription factors without a cited paper, each regulates transcription of [this gene product]: E2F1, SPI1, TFAP2C [PAZAR, DoRothEA confidence D]; SP1, TFAP2A [RegNetwork, TRED, DoRothEA confidence D]

Intercellular roles and location: intracellular

Target: RGL3
Identifier: Q3MIN7
Protein name: Ral guanine nucleotide dissociation stimulator-like 3